C5AR1
Organism: Bos taurus

Ligands in cell-cell communication lists:
1. C5 (Complement C5a anaphylatoxin): listed by ConnectomeDB2025; inferred from the human pair; PMID 10602324, 11773063, 15661745
2. RPS19 (Small ribosomal subunit protein eS19): listed by ConnectomeDB2025; inferred from the human pair; PMID 11733378